Cell cycle organisation > mitosis and meiosis > sister chromatid separation > spindle assembly checkpoint machinery
Punica granatum, MapMan bin assignment (PLAZA 5.0)

Identifier: 13.3.4.5
Parent bin: Cell cycle organisation > mitosis and meiosis > sister chromatid separation
Child terms with annotated genes: Cell cycle organisation > mitosis and meiosis > sister chromatid separation > spindle assembly checkpoint machinery > mitotic checkpoint kinase (BUB1) (1); Cell cycle organisation > mitosis and meiosis > sister chromatid separation > spindle assembly checkpoint machinery > checkpoint protein (BUB3) (4); Cell cycle organisation > mitosis and meiosis > sister chromatid separation > spindle assembly checkpoint machinery > checkpoint protein (MAD1) (1); Cell cycle organisation > mitosis and meiosis > sister chromatid separation > spindle assembly checkpoint machinery > checkpoint protein (MAD2) (1); Cell cycle organisation > mitosis and meiosis > sister chromatid separation > spindle assembly checkpoint machinery > checkpoint protein (MAD3/BUBR1) (2); Cell cycle organisation > mitosis and meiosis > sister chromatid separation > spindle assembly checkpoint machinery > mitotic checkpoint kinase (MPS1) (1); Cell cycle organisation > mitosis and meiosis > sister chromatid separation > spindle assembly checkpoint machinery > checkpoint protein (TANMEI) (1); Cell cycle organisation > mitosis and meiosis > sister chromatid separation > spindle assembly checkpoint machinery > checkpoint protein (RAD17) (1)

Cell cycle organisation > mitosis and meiosis > sister chromatid separation > spindle assembly checkpoint machinery > mitotic checkpoint kinase (BUB1) (1):
- PGR042G2089

Cell cycle organisation > mitosis and meiosis > sister chromatid separation > spindle assembly checkpoint machinery > checkpoint protein (BUB3) (4):
- PGR119G1841
- PGR142G2817
- PGR120G0005
- PGR016G0007

Cell cycle organisation > mitosis and meiosis > sister chromatid separation > spindle assembly checkpoint machinery > checkpoint protein (MAD1) (1):
- PGR142G3497

Cell cycle organisation > mitosis and meiosis > sister chromatid separation > spindle assembly checkpoint machinery > checkpoint protein (MAD2) (1):
PGR102G1366

Cell cycle organisation > mitosis and meiosis > sister chromatid separation > spindle assembly checkpoint machinery > checkpoint protein (MAD3/BUBR1) (2):
- PGR031G2869
- PGR044G2446

Cell cycle organisation > mitosis and meiosis > sister chromatid separation > spindle assembly checkpoint machinery > mitotic checkpoint kinase (MPS1) (1):
PGR042G3639

Cell cycle organisation > mitosis and meiosis > sister chromatid separation > spindle assembly checkpoint machinery > checkpoint protein (TANMEI) (1):
PGR031G1208

Cell cycle organisation > mitosis and meiosis > sister chromatid separation > spindle assembly checkpoint machinery > checkpoint protein (RAD17) (1):
- PGR042G1714
